Organism: Glycine max
Source: MapMan bin assignment (PLAZA 5.0)

Coniferin beta-glucosidase (7):
Glyma.12G222900, Glyma.15G106000, LOC100807186, LOC100810985, LOC100811526, LOC100812929, LOC100814004

MapMan bin: Cell wall organisation > lignin > monolignol glycosylation and deglycosylation
Identifier: 21.6.3
Parent bin: Cell wall organisation > lignin
Child terms with annotated genes: Cell wall organisation > lignin > monolignol glycosylation and deglycosylation > coniferin beta-glucosidase (7)
